# Vesicle trafficking > Golgi-ER retrograde trafficking > vesicle tethering > DSL1 tethering complex > component MIP1

Organism: Spirodela polyrhiza
Source: MapMan bin assignment (PLAZA 5.0)

Genes assigned to this bin (1):
- Spipo12G0000700

Identifier: 22.2.3.2.2
Parent bin: Vesicle trafficking > Golgi-ER retrograde trafficking > vesicle tethering > DSL1 tethering complex
